Fatty acid metabolism in Zalophus californianus

Class: Lipid metabolism. Proteins placed by automatic annotation (unreviewed entries).

Member: palmitoyl-CoA hydrolase (EC 3.1.2.2). Genes: ACOT11 (A0A6J2BF29)
  hexadecanoyl-CoA + H2O = hexadecanoate + CoA + H(+) [RHEA:16645]
  tetradecanoyl-CoA + H2O = tetradecanoate + CoA + H(+) [RHEA:40119]
  dodecanoyl-CoA + H2O = dodecanoate + CoA + H(+) [RHEA:30135]
  butanoyl-CoA + H2O = butanoate + CoA + H(+) [RHEA:40111]
Member: unspecific monooxygenase (EC 1.14.14.1). Genes: LOC113923429 (A0A6J2D8A1)
  an organic molecule + reduced [NADPH--hemoprotein reductase] + O2 = an alcohol + oxidized [NADPH--hemoprotein reductase] + H2O + H(+) [RHEA:17149]
  (5Z,8Z,11Z,14Z,17Z)-eicosapentaenoate + reduced [NADPH--hemoprotein reductase] + O2 = 19-hydroxy-(5Z,8Z,11Z,14Z,17Z)-eicosapentaenoate + oxidized [NADPH--hemoprotein reductase] + H2O + H(+) [RHEA:39787]
  (5Z,8Z,11Z)-eicosatrienoate + reduced [NADPH--hemoprotein reductase] + O2 = 19-hydroxy-(5Z,8Z,11Z)-eicosatrienoate + oxidized [NADPH--hemoprotein reductase] + H2O + H(+) [RHEA:50076]
  dodecanoate + reduced [NADPH--hemoprotein reductase] + O2 = 11-hydroxydodecanoate + oxidized [NADPH--hemoprotein reductase] + H2O + H(+) [RHEA:39751]
  (4Z,7Z,10Z,13Z,16Z,19Z)-docosahexaenoate + reduced [NADPH--hemoprotein reductase] + O2 = 21-hydroxy-(4Z,7Z,10Z,13Z,16Z,19Z)-docosahexaenoate + oxidized [NADPH--hemoprotein reductase] + H2O + H(+) [RHEA:50088]
  tetradecanoate + reduced [NADPH--hemoprotein reductase] + O2 = 13-hydroxytetradecanoate + oxidized [NADPH--hemoprotein reductase] + H2O + H(+) [RHEA:50096]
Member. Genes: ACOT12 (A0A6J2DX93)
  butanoyl-CoA + H2O = butanoate + CoA + H(+) [RHEA:40111]
Member: acetyl-CoA hydrolase (EC 3.1.2.1). Genes: ACOT12 (A0A6J2E350)
  butanoyl-CoA + H2O = butanoate + CoA + H(+) [RHEA:40111]
  acetyl-CoA + H2O = acetate + CoA + H(+) [RHEA:20289]
  hexanoyl-CoA + H2O = hexanoate + CoA + H(+) [RHEA:40115]
Other members. Genes: LOC113937342 (A0A6J2FEY5)
